Organism: Streptomyces olivochromogenes. Proteins placed by automatic annotation (unreviewed entries).

Sub-pathway: S-adenosyl-L-methionine from L-methionine
Step 1 of 1: methionine adenosyltransferase (EC 2.5.1.6). Genes: metK (SO3561_06734, A0A250VMI0)
  L-methionine + ATP + H2O = S-adenosyl-L-methionine + phosphate + diphosphate [RHEA:21080]

Pathway: S-adenosyl-L-methionine biosynthesis (amino-acid biosynthesis) in Streptomyces olivochromogenes.
